Organism: Paenibacillus paeoniae. Proteins placed by automatic annotation (unreviewed entries).

Sub-pathway: XMP from xanthine
Step 1 of 1: xanthine phosphoribosyltransferase (EC 2.4.2.22). Genes: xpt (DX130_19140, A0A371P7D5), xpt (DX130_03575, A0A371PJN7)
  XMP + diphosphate = xanthine + 5-phospho-alpha-D-ribose 1-diphosphate [RHEA:10800]

Pathway: XMP biosynthesis via salvage pathway (purine metabolism) in Paenibacillus paeoniae.
